Organism: Chlorocebus sabaeus. Proteins placed by automatic annotation (unreviewed entries).

Sub-pathway: L-glutamate from L-proline
Step 2 of 2: L-glutamate gamma-semialdehyde dehydrogenase (EC 1.2.1.88). Genes: ENSCSAG00000000872.1 (A0A0D9S8E6)
  L-glutamate 5-semialdehyde + NAD(+) + H2O = L-glutamate + NADH + 2 H(+) [RHEA:30235]

Pathway: L-proline degradation into L-glutamate (amino-acid degradation) in Chlorocebus sabaeus.
